Organism: Glycine max
Source: MapMan bin assignment (MapMan store resource 533)

Catalytic component CRD1 (2):
LOC100527925 LOC100805393

Scaffolding component LCAA (2):
- LOC100778483 (uncharacterized LOC100778483)
- LOC100807863 (uncharacterized LOC100807863)

MapMan bin: Coenzyme metabolism > chlorophyll metabolism > chlorophyll biosynthesis > Mg-protoporphyrin IX monomethylester cyclase complex
Identifier: 7.13.1.3
Parent bin: Coenzyme metabolism > chlorophyll metabolism > chlorophyll biosynthesis
Child terms with annotated genes: Coenzyme metabolism > chlorophyll metabolism > chlorophyll biosynthesis > Mg-protoporphyrin IX monomethylester cyclase complex > catalytic component CRD1 (2); Coenzyme metabolism > chlorophyll metabolism > chlorophyll biosynthesis > Mg-protoporphyrin IX monomethylester cyclase complex > scaffolding component LCAA (2)
